Gluconeogenesis in Eolophus roseicapilla

Class: Carbohydrate biosynthesis. Proteins placed by automatic annotation (unreviewed entries).

Member: phosphoenolpyruvate carboxykinase (GTP) (EC 4.1.1.32). Genes: Pck1 (EOLROS_R02394, A0A851XR94)
  oxaloacetate + GTP = phosphoenolpyruvate + GDP + CO2 [RHEA:10388]
  L-seryl-[protein] + GTP = O-phospho-L-seryl-[protein] + GDP + H(+) [RHEA:64020]
Member: fructose-bisphosphatase (EC 3.1.3.11). Genes: Fbp2 (EOLROS_R01303, A0A851YHQ4)
  beta-D-fructose 1,6-bisphosphate + H2O = beta-D-fructose 6-phosphate + phosphate [RHEA:11064]
Member: glucose-6-phosphatase (EC 3.1.3.9). Genes: G6pc (EOLROS_R08738, A0A851XGU0), G6pc2 (EOLROS_R08033, A0A851XUU6)
  D-glucose 6-phosphate + H2O = D-glucose + phosphate [RHEA:16689]
Member: triose-phosphate isomerase (EC 5.3.1.1); methylglyoxal synthase (EC 4.2.3.3). Genes: Tpi1 (EOLROS_R00060, A0A851XA85)
  D-glyceraldehyde 3-phosphate = dihydroxyacetone phosphate [RHEA:18585]
  dihydroxyacetone phosphate = methylglyoxal + phosphate [RHEA:17937]
